Organism: Paraburkholderia lacunae. Proteins placed by automatic annotation (unreviewed entries).

Other members. Genes: lspA (DLM46_00905, A0A370NFR9)

Pathway: lipoprotein biosynthesis (signal peptide cleavage) (protein modification) in Paraburkholderia lacunae.
